Oxidative phosphorylation in Thermomonas fusca

Class: Energy metabolism. Proteins placed by automatic annotation (unreviewed entries).

Member: cytochrome-c oxidase (EC 7.1.1.9). Genes: ctaD (E5S66_11645, A0A5R9PEZ0), ccoN (E5S66_05050, A0A5R9PFA6)
  4 Fe(II)-[cytochrome c] + O2 + 8 H(+)(in) = 4 Fe(III)-[cytochrome c] + 2 H2O + 4 H(+)(out) [RHEA:11436]
Other members. Genes: ccoP (E5S66_05035, A0A5R9PFV5)
